Complex: Predicted complex DPEP2-DPEP3-ERP29
Organism: Homo sapiens
Complex Portal accession: CPX-11490

Components:
- ERP29 (Endoplasmic reticulum resident protein 29, UniProt P30040)
- DPEP2 (Dipeptidase 2, UniProt Q9H4A9)
- DPEP3 (Dipeptidase 3, UniProt Q9H4B8)

hu.MAP: huMAP3_08932.1
Evidence: machine learning method evidence used in automatic assertion (ECO:0008004)